Pathway: Lipoic acid metabolism - Gemella haemolysans
KEGG pathway gha00785
Organism: Gemella haemolysans (Prokaryotes > Bacteria > Bacilli > Gemella)
The steps and any description are KEGG's general ones. This genome's genes are matched to them by orthology.
Only part of this genome's gene assignments is listed here.
Class: Metabolism > Metabolism of cofactors and vitamins

[Pyruvate oxidation, pyruvate => acetyl-CoA (module M00307, complete in this genome)]
(1) Pyruvate + Thiamin diphosphate => 2-(alpha-Hydroxyethyl)thiamine diphosphate. Pyruvate + Thiamin diphosphate <=> 2-(alpha-Hydroxyethyl)thiamine diphosphate + CO2 (R00014, EC 1.2.4.1). Catalysed by pyruvate dehydrogenase E1 component subunit alpha: acoA (NCTC10459_01427); pyruvate dehydrogenase E1 component subunit beta: pdhB (NCTC10459_01426).
(2) 2-(alpha-Hydroxyethyl)thiamine diphosphate + Enzyme N6-(lipoyl)lysine <=> [Dihydrolipoyllysine-residue acetyltransferase] S-acetyldihydrolipoyllysine + Thiamin diphosphate (R03270, EC 1.2.4.1). Catalysed by pyruvate dehydrogenase E1 component subunit alpha: acoA; pyruvate dehydrogenase E1 component subunit beta: pdhB.
(3) [Dihydrolipoyllysine-residue acetyltransferase] S-acetyldihydrolipoyllysine => Acetyl-CoA + Enzyme N6-(dihydrolipoyl)lysine. Acetyl-CoA + Enzyme N6-(dihydrolipoyl)lysine <=> CoA + [Dihydrolipoyllysine-residue acetyltransferase] S-acetyldihydrolipoyllysine (R02569, EC 2.3.1.12). Catalysed by pyruvate dehydrogenase E2 component (dihydrolipoyllysine-residue acetyltransferase): pdhC (NCTC10459_01425).
Alternative to steps 1-3: Pyruvate => Acetyl-CoA. Pyruvate + CoA + NAD+ <=> Acetyl-CoA + CO2 + NADH + H+ (R00209, EC 1.2.1.104). Catalysed by pyruvate dehydrogenase E1 component subunit alpha: acoA; pyruvate dehydrogenase E1 component subunit beta: pdhB; dihydrolipoyl dehydrogenase: NCTC10459_01424; pyruvate dehydrogenase E2 component (dihydrolipoyllysine-residue acetyltransferase): pdhC.
(4) Enzyme N6-(dihydrolipoyl)lysine <=> Enzyme N6-(lipoyl)lysine. Enzyme N6-(dihydrolipoyl)lysine + NAD+ <=> Enzyme N6-(lipoyl)lysine + NADH + H+ (R07618, EC 1.8.1.4). Catalysed by dihydrolipoyl dehydrogenase: NCTC10459_01424.

[Further reactions]
Dihydrolipoylprotein => Enzyme N6-(dihydrolipoyl)lysine. Dihydrolipoylprotein + Lipoyl-carrier protein E2 <=> Glycine cleavage system H + Enzyme N6-(dihydrolipoyl)lysine (R12432, EC 2.3.1.204). Catalysed by lipoyl-[GcvH]:protein N-lipoyltransferase: lipL (NCTC10459_00992).
Dihydrolipoylprotein <=> Lipoylprotein. Dihydrolipoylprotein + NAD+ <=> Lipoylprotein + NADH + H+ (R03815, EC 1.8.1.4). Catalysed by dihydrolipoyl dehydrogenase: NCTC10459_01424.
(R)-Lipoate => Lipoyl-AMP. ATP + (R)-Lipoate <=> Diphosphate + Lipoyl-AMP (R07770, EC 6.3.1.20). Catalysed by lipoate---protein ligase: lplJ_1 (NCTC10459_00022), lplJ_2 (NCTC10459_00024), lplJ_3 (NCTC10459_01419).
Octanoic acid => [Lipoyl-carrier protein E2]-N6-octanoyl-L-lysine. ATP + Octanoic acid + Lipoyl-carrier protein E2 <=> [Lipoyl-carrier protein E2]-N6-octanoyl-L-lysine + AMP + Diphosphate (R12429, EC 6.3.1.20). Catalysed by lipoate---protein ligase: lplJ_1, lplJ_2, lplJ_3.
(R)-Lipoate => Lipoylprotein. ATP + (R)-Lipoate + Glycine cleavage system H <=> Lipoylprotein + AMP + Diphosphate (R12433, EC 6.3.1.20). Catalysed by lipoate---protein ligase: lplJ_1, lplJ_2, lplJ_3.
Dihydrolipoate => Dihydrolipoyl-AMP. ATP + Dihydrolipoate <=> Dihydrolipoyl-AMP + Diphosphate (R12434). Catalysed by lipoate---protein ligase: lplJ_1, lplJ_2, lplJ_3.
(R)-Lipoate => Enzyme N6-(lipoyl)lysine. ATP + (R)-Lipoate + Lipoyl-carrier protein E2 <=> Enzyme N6-(lipoyl)lysine + AMP + Diphosphate (R12449, EC 6.3.1.20). Catalysed by lipoate---protein ligase: lplJ_1, lplJ_2, lplJ_3.

[Modules complete in this genome]
Pyruvate oxidation, pyruvate => acetyl-CoA (M00307)
